Pathway: Biosynthesis of various plant secondary metabolites - Macrococcus equipercicus
KEGG pathway mequ00999
Organism: Macrococcus equipercicus (Prokaryotes > Bacteria > Bacilli > Macrococcus)
Genes are placed on KEGG's reference pathway by orthology. The organism may not use every step.
Only part of this genome's gene assignments is listed here.
Class: Metabolism > Biosynthesis of other secondary metabolites

## Reactions
- L-Methionine => S-Adenosyl-L-methionine. Orthophosphate + Diphosphate + S-Adenosyl-L-methionine <=> ATP + L-Methionine + H2O (R00177, EC 2.5.1.6). Catalysed by S-adenosylmethionine synthetase: metK (KFV11_08310).
- 3-Dehydroshikimate => 3,5-Dehydroshikimate. 3-Dehydroshikimate + NADP+ <=> 3,5-Dehydroshikimate + NADPH + H+ (R12885, EC 1.1.1.25). Catalysed by shikimate dehydrogenase: aroE (KFV11_06895).
